Vancomycin resistance - Gemella morbillorum
KEGG pathway gmo01502
Organism: Gemella morbillorum (Prokaryotes > Bacteria > Bacilli > Gemella)
Projected from a reference pathway through KEGG orthologs, so not all of it need apply to this organism.
Class: Human Diseases > Drug resistance: antimicrobial

Genes
- walR_1 (NCTC11323_00822): Transcriptional regulatory protein walR [K18344]
- ddl (NCTC11323_00758): D-alanine--D-alanine ligase [K01921; EC 6.3.2.4]
- alr1 (NCTC11323_00745): Alanine racemase 1 [K01775; EC 5.1.1.1]
- murF (NCTC11323_00757): UDP-N-acetylmuramoyl-tripeptide--D-alanyl-D-alanine ligase [K01929; EC 6.3.2.10]
- mraY (NCTC11323_01094): Phospho-N-acetylmuramoyl-pentapeptide-transferase [K01000; EC 2.7.8.13]
- murG (NCTC11323_00538): UDP-N-acetylglucosamine--N-acetylmuramyl-(pentapeptide) pyrophosphoryl-undecaprenol N-acetylglucosamine transferase [K02563; EC 2.4.1.227]
